Pyrimidine salvage in SAR86 cluster bacterium

Genome GCA_023703515.1 (Gammaproteobacteria); 3 of 11 orthologous groups present.

- NrdB, Ribonucleotide reductase beta subunit (COG0208; EC 1.17.4.1): M9B40_02020 (URQ63712.1, 367 aa)
  a 2'-deoxyribonucleoside 5'-diphosphate + [thioredoxin]-disulfide + H2O = a ribonucleoside 5'-diphosphate + [thioredoxin]-dithiol
- NrdA, Ribonucleotide reductase alpha subunit (COG0209; EC 1.17.4.1): M9B40_02025 (URQ63559.1, 941 aa)
  a 2'-deoxyribonucleoside 5'-diphosphate + [thioredoxin]-disulfide + H2O = a ribonucleoside 5'-diphosphate + [thioredoxin]-dithiol
- Tdk, Thymidine kinase (COG1435; EC 2.7.1.21): M9B40_02545 (URQ63660.1, 194 aa)
  thymidine + ATP = dTMP + ADP + H(+)
Not found in this genome: Cdd (COG0295), SsnA (COG0402), Upp (COG0035), PyrR (COG2065), Udk (COG0572), DeoA (COG0213), Udp (COG2820), URH1 (COG1957)
